One subsystem of AGORA2 Klebsiella pneumoniae ERR2221368, a genome-scale metabolic model of Klebsiella pneumoniae ERR2221368, version 2.01: 5 reactions.
Reactions are grouped by the subsystem they have in other AGORA2 strains.

- ATP [cytoplasm] + Water [cytoplasm] + potassium [periplasm] => ADP [cytoplasm] + proton [periplasm] + potassium [cytoplasm] + hydrogenphosphate [cytoplasm]. H+/K+ Gastric/Non-Gastric P-ATPase And ABC ATPase, periplasmatic (EC 3.6.3.10, 3.6.3.12), no gene assigned.
- 2 Water + Kestose (2 fru, 1 glc inulin-type fructo-oligosaccharide) => 2 D-Fructose + D-glucose in the periplasm. Beta-2-1 fructan degradation, extracellular, periplasmatic, no gene assigned.
- 4 Water + Kestopentaose (4 fru, 1 glc inulin-type fructo-oligosaccharide) => 4 D-Fructose + D-glucose in the periplasm. Beta-2-1 fructan degradation, extracellular, periplasmatic, no gene assigned.
- 3 Water + Kestotetraose (3 fru, 1 glc inulin-type fructo-oligosaccharide) => 3 D-Fructose + D-glucose in the periplasm. Beta-2-1 fructan degradation, extracellular, periplasmatic, no gene assigned.
- 2 proton [periplasm] + Nicotinamide adenine dinucleotide - reduced [cytoplasm] + Nicotinamide adenine dinucleotide phosphate [cytoplasm] => 2 proton [cytoplasm] + Nicotinamide adenine dinucleotide [cytoplasm] + Nicotinamide adenine dinucleotide phosphate - reduced [cytoplasm]. NAD(P) transhydrogenase, periplasmatic (EC 1.6.1.1), no gene assigned.

Subsystem: Drug metabolism